Organism: Oryza sativa Japonica Group
Source: MapMan bin assignment (MapMan store resource 541)

GTP-cyclohydrolase (1):
LOC4337297

Dihydroneopterin aldolase (3):
- LOC4347851 (dihydroneopterin aldolase 2)
- LOC4340171 (dihydroneopterin aldolase 2)
- LOC4346285 (dihydroneopterin aldolase 2)

MapMan bin: Coenzyme metabolism > tetrahydrofolate metabolism > pterin biosynthesis
Identifier: 7.5.2
Parent bin: Coenzyme metabolism > tetrahydrofolate metabolism
Child terms with annotated genes: Coenzyme metabolism > tetrahydrofolate metabolism > pterin biosynthesis > GTP-cyclohydrolase (GCH1) (1); Coenzyme metabolism > tetrahydrofolate metabolism > pterin biosynthesis > dihydroneopterin aldolase (3)
